Amino acid metabolism

Organism: Salvia hispanica
Source: Plant Reactome R-SHI-2744343; GO: amino acid metabolic process (GO:0006520)

Inferred computationally, by protein orthology, from the curated rice pathway; names of forms and residue numbers follow that pathway's proteins.

Part of: Metabolism and regulation
Sub-pathways:
- Citrulline-nitric oxide cycle
- Methionine salvage pathway
- S-adenosyl-L-methionine cycle
- S-methylmethionine cycle
- Amino acid biosynthesis
- Amino acid catabolism

Participating genes (sub-pathways included) (209): g10045, g10393, g10877, g11021, g11036, g1105, g11056, g11245, g11288, g11673, g11820, g11878, g11902, g12044, g12089, g12158, g12414, g12597, g12828, g12852, g13015, g13032, g13185, g13830, g13831, g14201, g14358, g14685, g14709, g15011, g15013, g15193, g15241, g15307, g15380, g15570, g16800, g17161, g17403, g17871, g18273, g18703, g18826, g19343, g19705, g19715, g19939, g19974, g20087, g20137, g20356, g20995, g20996, g21235, g21559, g21873, g22046, g22412, g22422, g22692, g22802, g22871, g22942, g23101, g23159, g23325, g23424, g23601, g23706, g23732, g24684, g24685, g24686, g24977, g25434, g26014, g26018, g26025, g26057, g26227, g26250, g26676, g26933, g27701, g27766, g27909, g27965, g28115, g28352, g28374, g28554, g28712, g29397, g29424, g29512, g29569, g30138, g30273, g30528, g30901, g31111, g31769, g32099, g32113, g32199, g32222, g32325, g32570, g32580, g32668, g32700, g32805, g32895, g33230, g33930, g34034, g34296, g34439, g34455, g34670, g34703, g34940, g34983, g35202, g35336, g35508, g35531, g35595, g36366, g36543, g36549, g36550, g36862, g37130, g37468, g37934, g38149, g38653, g38719, g38789, g39142, g39828, g39901, g40669, g40875, g41047, g41506, g41911, g41929, g42144, g42183, g42262, g42395, g42396, g42397, g42402, g42403, g42460, g42520, g42581, g42801, g43463, g43926, g44171, g44175, g44394, g44670, g44749, g44764, g44992, g45032, g45043, g45079, g45848, g45878, g46113, g46370, g47347, g47813, g47944, g48130, g48297, g48517, g4937, g5221, g5683, g5815, g6059, g6400, g6415, g6864, g6984, g7070, g7074, g7087, g7205, g7385, g7651, g7722, g8320, g8346, g8548, g8737, g8741, g8787, g8898, g8992, g9520, g9720